Butanoate metabolism - Sulfitobacter rhodophyticola
KEGG pathway srhd00650
Organism: Sulfitobacter rhodophyticola (Prokaryotes > Bacteria > Alphaproteobacteria > Sulfitobacter)
Derived from the reference map by orthology, which does not show that the pathway is active here.
Only part of this genome's gene assignments is listed here.
Class: Metabolism > Carbohydrate metabolism

Reactions
  Succinate <=> Fumarate. Quinone + Succinate <=> Hydroquinone + Fumarate (R02164, EC 1.3.5.1). Catalysed by succinate dehydrogenase flavoprotein subunit: sdhA (AB4X18_10300).
  Pyruvate => (S)-2-Acetolactate. (S)-2-Acetolactate + CO2 <=> 2 Pyruvate (R00226, EC 2.2.1.6). Catalysed by acetolactate synthase I/III small subunit: ilvN (AB4X18_03945).
  Poly-beta-hydroxybutyrate <=> (R)-3-((R)-3-Hydroxybutanoyloxy)butanoate. Poly-beta-hydroxybutyrate + H2O <=> Poly[(R)-3-hydroxybutanoate]x + (R)-3-((R)-3-Hydroxybutanoyloxy)butanoate (R05118, EC 3.1.1.75). Catalysed by poly(3-hydroxybutyrate) depolymerase: phaZ (AB4X18_02420).
